Organism: Eucalyptus grandis
Source: EgrandisCyc enzyme list, placed on PMN pathways by enzyme name (computationally predicted pathway/genome database)

Reaction steps:
1. a [biotin carboxyl-carrier protein]-L-lysine + biotin + ATP => diphosphate + AMP + a [biotin carboxyl-carrier protein]-N6-biotinyl-L-lysine + H+ (EC 6.3.4.15)
   enzyme: biotin-[acetyl-CoA-carboxylase] ligase, encoded by Eucgr.F03750
2. 2 [biotin carboxyl-carrier protein]-N6-biotinyl-L-lysine => a [biotin carboxyl-carrier-protein dimer]-N6-biotinyl-L-lysine (spontaneous)
3. a [biotin carboxyl-carrier-protein dimer]-N6-biotinyl-L-lysine + hydrogen carbonate + ATP => phosphate + a [carboxyl-carrier protein dimer]-N6-carboxybiotinyl-L-lysine + ADP + H+ (EC 6.3.4.14)
   enzyme: biotin carboxylase, encoded by Eucgr.F00484, Eucgr.C02177
   follows step 4
4. acetyl-CoA + a [carboxyl-carrier protein dimer]-N6-carboxybiotinyl-L-lysine => malonyl-CoA + a [biotin carboxyl-carrier-protein dimer]-N6-biotinyl-L-lysine (EC 2.1.3.15)
   no enzyme is linked to this step in the database

Genes (3): Eucgr.F03750, Eucgr.F00484, Eucgr.C02177

The pathway described above is: biotin-carboxyl carrier protein assembly

Identifier: PWY0-1264
Synonyms: BCCP assembly; [biotin-carboxyl carrier protein]
Pathway class: Generation of Precursor Metabolites and Energy
Linked pathways: acetyl-CoA -> pyruvate decarboxylation to acetyl CoA; malonyl-CoA -> fatty acid biosynthesis initiation I
Evidence in the reference record: experimental

Summary (from the reference record of this pathway):
General Background Biotin-dependent carboxylases constitute a group of enzymes with many common features in structure and mechanism. These enzymes have been identified in prokaryotic and eukaryotic organisms. Some members of this family include acetyl-CoA carboxylase, propionyl-CoA carboxylase, pyruvate decarboxylase and the Propionibacterium freudenreichii transcarboxylase [PMID 8366018]. These enzymes are involved in various metabolic reactions such as lipogenesis, gluconeogenesis, and amino acid metabolism. Another group of bioin-dependent enzymes are the decarboxylases mediating sodium transport [PMID 2896195] (for an example, see biotin-dependent malonate decarboxylase from Malonomonas rubra). The different biotin-dependent enzymes have different architectures in different organisms. For example, eukaryotic acetyl-CoA carboxylases contain three functional modules in one large polypeptide (biotin carboxylase/biotin-carboxyl-carrier protein/carboxyltransferase), eukaryotic propionyl-CoA-carboxylases and bifunctional acetyl/propionyl-CoA carboxylases of Mycobacteria are composed of a coupled biotin carboxylase/biotin-carboxyl-carrier protein polypeptide and separate carboxyltransferase proteins, while all the subunits of Escherichia coli acetyl-CoA carboxylase exist as single proteins [PMID 8102604, 7909542, 8772169]. About This Pathway The enzyme acetyl-CoA carboxylase is one of the key enzymes in the biosynthesis of fatty acids (see superpathway of fatty acid biosynthesis initiation (E. coli)). The Escherichia coli K-12 enzyme complex is composed of two catalytic units and one carrier protein, encoded by four different genes. The catalytic units are biotin carboxylase (BC), a homodimer encoded by the accC gene, and acetyl-CoA carboxylase (ACCT), an α2β2 tetramer, encoded by the accA and accD genes. The carrier protein is the biotin carboxyl carrier protein (BCCP), a homodimer encoded by the accB gene. The BCCP monomer is biotinylated by the enzyme biotin-[acetyl-CoA-carboxylase] ligase. Following dimerization of the biotinylated monomers, biotin carboxylase (BC) catalyzes the addition of CO2 to the carrier protein dimer, forming a carboxylated-biotinylated [BCCP dimer] (carboxy-BCCP). a carboxylated-biotinylated [BCCP dimer] in turn is the substrate for ACCT, which transfers the carboxy group to acetyl-CoA, resulting in the formation of malonyl-CoA and the regeneration of biotin carboxyl carrier protein (dimer). Both biotinylation and carboxylation of the carrier protein require ATP, while the last step, transfer of the carboxy group to acetyl-CoA, does not [PMID 15749055]. The pathway has been summarized by the EC reaction 6.4.1.2, as follows: ATP + acetyl-CoA + hydrogencarbonate → malonyl-CoA + ADP + phosphate + H+
